Organism: Telmatospirillum siberiense. Proteins placed by automatic annotation (unreviewed entries).

Member: preQ1 synthase (EC 1.7.1.13). Genes: queF (CWS72_22200, A0A2N3PPF1)
  7-aminomethyl-7-carbaguanine + 2 NADP(+) = 7-cyano-7-carbaguanine + 2 NADPH + 3 H(+) [RHEA:13409]
Member: tRNA-guanosine(34) preQ1 transglycosylase (EC 2.4.2.29). Genes: tgt (CWS72_22195, A0A2N3PPI6)
  7-aminomethyl-7-carbaguanine + guanosine(34) in tRNA = 7-aminomethyl-7-carbaguanosine(34) in tRNA + guanine [RHEA:24104]
Member: S-adenosylmethionine:tRNA ribosyltransferase-isomerase (EC 2.4.99.17). Genes: queA (CWS72_22190, A0A2N3PPD5)
  7-aminomethyl-7-carbaguanosine(34) in tRNA + S-adenosyl-L-methionine = epoxyqueuosine(34) in tRNA + adenine + L-methionine + 2 H(+) [RHEA:32155]
Member: epoxyqueuosine reductase (EC 1.17.99.6). Genes: queG (CWS72_22205, A0A2N3PPL2)
  epoxyqueuosine(34) in tRNA + AH2 = queuosine(34) in tRNA + A + H2O [RHEA:32159]

Pathway: tRNA-queuosine biosynthesis (trna modification) in Telmatospirillum siberiense.
